Cholesterol biosynthesis in Eptatretus burgeri

Class: Steroid biosynthesis. Proteins placed by automatic annotation (unreviewed entries).

Member: Delta(14)-sterol reductase (EC 1.3.1.70). Genes: ENSEBUG00000006875.1 (A0A8C4Q6G3)
  4,4-dimethyl-5alpha-cholesta-8,24-dien-3beta-ol + NADP(+) = 4,4-dimethyl-5alpha-cholesta-8,14,24-trien-3beta-ol + NADPH + H(+) [RHEA:18561]
Member: diphosphomevalonate decarboxylase (EC 4.1.1.33). Genes: ENSEBUG00000009160.1 (A0A8C4QF33)
  (R)-5-diphosphomevalonate + ATP = isopentenyl diphosphate + ADP + CO2 + phosphate [RHEA:23732]
Member: 7-dehydrocholesterol reductase (EC 1.3.1.21). Genes: ENSEBUG00000015137.1 (A0A8C4R5T6)
  cholesterol + NADP(+) = 7-dehydrocholesterol + NADPH + H(+) [RHEA:23984]
  7-dehydrodesmosterol + NADPH + H(+) = desmosterol + NADP(+) [RHEA:46740]
